Organism: Rahnella contaminans. Proteins placed by automatic annotation (unreviewed entries).

Member: apolipoprotein N-acyltransferase (EC 2.3.1.269). Genes: lnt (GW579_13060, A0A6M2B5P0)
  N-terminal S-1,2-diacyl-sn-glyceryl-L-cysteinyl-[lipoprotein] + a glycerophospholipid = N-acyl-S-1,2-diacyl-sn-glyceryl-L-cysteinyl-[lipoprotein] + a 2-acyl-sn-glycero-3-phospholipid + H(+) [RHEA:48228]

Pathway: lipoprotein biosynthesis (N-acyl transfer) (protein modification) in Rahnella contaminans.
